NAD metabolism in Turicimonas muris YL45
Subsystem of AGORA2 Turicimonas muris YL45, a genome-scale metabolic model of Turicimonas muris YL45, version 2.01. It holds 10 reactions and 6 genes.

- ATP + NAD+ -> ADP + H+ + NADP+ in the cytosol. NAD Kinase (EC 2.7.1.23), encoded by ADH67_RS01410.
- dTTP + NAD+ -> dTDP + H+ + NADP+ in the cytosol. NAD kinase (dTTP) (EC 2.7.1.23), encoded by ADH67_RS01410.
- phosphate + N-Ribosylnicotinamide <-> H+ + Nicotinamide + alpha-D-Ribose 1-phosphate in the cytosol. Purine-Nucleoside Phosphorylase (EC 2.4.2.-, 2.4.2.1), encoded by ADH67_RS04250.
- H2O + Nicotinamide -> Nicotinate + Ammonium in the cytosol. nicotinamidase (EC 3.5.1.19), encoded by ADH67_RS08195.
- H+ + Nicotinate + 5-Phospho-alpha-D-ribose 1-diphosphate -> Nicotinate D-ribonucleotide + Diphosphate in the cytosol. NAPRTase (EC 2.4.2.11), encoded by ADH67_RS12520.
- ATP + H+ + Nicotinate D-ribonucleotide -> Deamino-NAD+ + Diphosphate in the cytosol. Nicotinate-Nucleotide Adenylyltransferase (EC 2.7.7.1, 2.7.7.18), encoded by ADH67_RS10035.
- ATP + Deamino-NAD+ + Ammonium -> AMP + H+ + NAD+ + Diphosphate in the cytosol. NAD synthase (nh3) (EC 6.3.1.5, 6.3.5.1), encoded by ADH67_RS01150.
- ATP + Deamino-NAD+ + L-glutamine + H2O -> AMP + L-glutamate + H+ + NAD+ + Diphosphate in the cytosol. NAD Synthase (Glutamine-Hydrolysing) (EC 6.3.5.1), encoded by ADH67_RS01150.
- 5,6-Dimethylbenzimidazole + Nicotinate D-ribonucleotide -> N1-(5-Phospho-alpha-D-ribosyl)-5,6-dimethylbenzimidazole + H+ + Nicotinate in the cytosol. Nicotinate-nucleotide dimethylbenzimidazole phosphoribosyltransferase (EC 2.4.2.21), no gene assigned.
- H+ + Nicotinate + alpha-D-Ribose 1-phosphate <-> Nicotinate D-ribonucleoside + phosphate in the cytosol. nucleotide phosphatase (EC 2.4.2.1), encoded by ADH67_RS04250.

Genes: ADH67_RS01410, ADH67_RS01150, ADH67_RS12520, ADH67_RS08195, ADH67_RS10035, ADH67_RS04250